MapMan bin: Coenzyme metabolism > chlorophyll metabolism > chlorophyll biosynthesis > magnesium-chelatase complex
Species: Lactuca sativa
Database: MapMan bin assignment (PLAZA 5.0)
Identifier: 7.13.1.1
Parent bin: Coenzyme metabolism > chlorophyll metabolism > chlorophyll biosynthesis
Child terms with annotated genes: Coenzyme metabolism > chlorophyll metabolism > chlorophyll biosynthesis > magnesium-chelatase complex > component CHLD (1); Coenzyme metabolism > chlorophyll metabolism > chlorophyll biosynthesis > magnesium-chelatase complex > component CHLH (2); Coenzyme metabolism > chlorophyll metabolism > chlorophyll biosynthesis > magnesium-chelatase complex > component CHLI (1); Coenzyme metabolism > chlorophyll metabolism > chlorophyll biosynthesis > magnesium-chelatase complex > accessory component GUN4 (1)

Coenzyme metabolism > chlorophyll metabolism > chlorophyll biosynthesis > magnesium-chelatase complex > component CHLD (1):
Lsat_1_v5_gn_2_111701

Coenzyme metabolism > chlorophyll metabolism > chlorophyll biosynthesis > magnesium-chelatase complex > component CHLH (2):
Lsat_1_v5_gn_9_29121 Lsat_1_v5_gn_9_29020

Coenzyme metabolism > chlorophyll metabolism > chlorophyll biosynthesis > magnesium-chelatase complex > component CHLI (1):
Lsat_1_v5_gn_4_50480

Coenzyme metabolism > chlorophyll metabolism > chlorophyll biosynthesis > magnesium-chelatase complex > accessory component GUN4 (1):
- Lsat_1_v5_gn_1_120661
